Protoporphyrin-IX biosynthesis in Alligator mississippiensis

Class: Porphyrin-containing compound metabolism. Proteins placed by automatic annotation (unreviewed entries).

Sub-pathway: 5-aminolevulinate from glycine
Step 1 of 1: 5-aminolevulinate synthase (EC 2.3.1.37). Genes: ALAS2 (Y1Q_0006653, A0A151NDH1), ALAS1 (Y1Q_0007576, A0A151NGK7)
  succinyl-CoA + glycine + H(+) = 5-aminolevulinate + CO2 + CoA [RHEA:12921]

Sub-pathway: coproporphyrinogen-III from 5-aminolevulinate
Step 1 of 4: porphobilinogen synthase (EC 4.2.1.24). Genes: ALAD (Y1Q_0005520, A0A151MEY2)
  2 5-aminolevulinate = porphobilinogen + 2 H2O + H(+) [RHEA:24064]
Step 2 of 4: hydroxymethylbilane synthase (EC 2.5.1.61). Genes: HMBS (Y1Q_0008110, A0A151P1X2)
  4 porphobilinogen + H2O = hydroxymethylbilane + 4 NH4(+) [RHEA:13185]
Step 3 of 4: uroporphyrinogen-III synthase (EC 4.2.1.75). Genes: UROS (Y1Q_0012860, A0A151P4B1)
  hydroxymethylbilane = uroporphyrinogen III + H2O [RHEA:18965]
Step 4 of 4: uroporphyrinogen decarboxylase (EC 4.1.1.37). Genes: UROD (Y1Q_0003590, A0A151PG59)
  uroporphyrinogen III + 4 H(+) = coproporphyrinogen III + 4 CO2 [RHEA:19865]
  uroporphyrinogen I + 4 H(+) = coproporphyrinogen I + 4 CO2 [RHEA:31239]

Not placed at a step:
Other members. Genes: CPOX (Y1Q_0002945, A0A151MCY2)
